Organism: Spirodela polyrhiza
Source: MapMan bin assignment (MapMan store resource 545)

Subunit NRPE1 (1):
spipo2g0033800

Subunit NRPE2 (1):
spipo15g0003500

Subunit NRPE3 (1):
spipo24g0020400

Subunit NRPE4 (1):
spipo10g0033700

Subunit NRPE5 (1):
spipo6g0005400

Subunit NRPE7 (1):
spipo9g0000700

Subunit NRPE9 (1):
spipo2g0057100

Subunit NRPE11 (1):
spipo8g0055200

MapMan bin: RNA biosynthesis > DNA-dependent RNA polymerase complexes > RNA polymerase V complex
Identifier: 15.1.5
Parent bin: RNA biosynthesis > DNA-dependent RNA polymerase complexes
Child terms with annotated genes: RNA biosynthesis > DNA-dependent RNA polymerase complexes > RNA polymerase V complex > subunit NRPE1 (1); RNA biosynthesis > DNA-dependent RNA polymerase complexes > RNA polymerase V complex > subunit NRPE2 (1); RNA biosynthesis > DNA-dependent RNA polymerase complexes > RNA polymerase V complex > subunit NRPE3 (1); RNA biosynthesis > DNA-dependent RNA polymerase complexes > RNA polymerase V complex > subunit NRPE4 (1); RNA biosynthesis > DNA-dependent RNA polymerase complexes > RNA polymerase V complex > subunit NRPE5 (1); RNA biosynthesis > DNA-dependent RNA polymerase complexes > RNA polymerase V complex > subunit NRPE7 (1); RNA biosynthesis > DNA-dependent RNA polymerase complexes > RNA polymerase V complex > subunit NRPE9 (1); RNA biosynthesis > DNA-dependent RNA polymerase complexes > RNA polymerase V complex > subunit NRPE11 (1)
